Organism: Rubellimicrobium thermophilum DSM 16684. Proteins placed by automatic annotation (unreviewed entries).

Member: glucose-1-phosphate adenylyltransferase (EC 2.7.7.27). Genes: glgC (ruthe_00761, S9R630)
  alpha-D-glucose 1-phosphate + ATP + H(+) = ADP-alpha-D-glucose + diphosphate [RHEA:12120]
Other members. Genes: glgB (ruthe_00762, S9R5U4)

Pathway: glycogen biosynthesis (glycan biosynthesis) in Rubellimicrobium thermophilum DSM 16684.
